Solute transport > carrier-mediated transport > IT superfamily > DASS family > di-/tricarboxylate transporter (TDT)
Secale cereale, MapMan bin assignment (PLAZA 5.0)

Identifier: 24.2.7.1.1
Parent bin: Solute transport > carrier-mediated transport > IT superfamily > DASS family

Genes assigned to this bin (5):
- GWHGASIY014744
- GWHGASIY018994
- GWHGASIY026807
- GWHGASIY026808
- GWHGASIY042446
